AGORA2 Propionibacterium avidum ATCC 25577: Galactose metabolism
Organism: Propionibacterium avidum ATCC 25577
9 reactions and 15 genes.
Reactions are grouped by the subsystem they have in other AGORA2 strains.

- 2-Dehydro-3-deoxy-D-galactonate 6-phosphate <-> Glyceraldehyde 3-phosphate + Pyruvate in the cytoplasm. 2-dehydro-3-deoxy-6-phosphogalactonate aldolase (EC 4.1.2.21), encoded by WP_004810442.1 or HMPREF9153_RS06440.
- 6-Phospho-D-galactose <-> D-Tagatose 6-phosphate in the cytoplasm. galactose-6-phosphate isomerase (EC 5.3.1.26), encoded by HMPREF9153_RS03750 or WP_004809579.1.
- 3-Ketolactose + H2O <-> 3-Keto-beta-D-galactose + beta D-glucose in the cytoplasm. 3-Ketolactose galactohydrolase, encoded by WP_036901998.1 or HMPREF9153_RS01490.
- H2O + Lactose -> D-Galactose + D-glucose in the cytoplasm. b-galactosidase (EC 3.2.1.23), encoded by WP_036901998.1 or HMPREF9153_RS01490 or HMPREF9153_RS01490 or WP_036901998.1.
- ATP + D-Galactose -> ADP + D-galactopyranose 1-phosphate + H+ in the cytoplasm. Galactokinase (EC 2.7.1.6), encoded by WP_004809921.1 or HMPREF9153_RS04750 or HMPREF9153_RS04255 or WP_004809713.1.
- D-galactopyranose 1-phosphate + UDPglucose <-> D-Glucose 1-phosphate + UDP-D-galactose(2-) in the cytoplasm. UDPglucose-Hexose-1-Phosphate Uridylyltransferase (EC 2.7.7.12), no gene assigned.
- D-Glucose 1-phosphate + H+ + UTP <-> Diphosphate + UDPglucose in the cytoplasm. UTP-Glucose-1-Phosphate Uridylyltransferase (EC 2.7.7.9), encoded by HMPREF9153_RS07315 or WP_004810815.1.
- UDPglucose <-> UDP-D-galactose(2-) in the cytoplasm. UDPglucose 4-Epimerase (EC 5.1.3.2), encoded by HMPREF9153_RS05365.
- 1,4-Lactone + H2O <-> 4-Hydroxyacid + H+ in the cytoplasm. 1,4-Lactone hydroxyacylhydrolase, encoded by WP_004811215.1 or WP_004810870.1.